Organism: Anaeromicropila herbilytica TB5, genome GCF_016591975.1 (Clostridia); 5 of 7 orthologous groups of one pathway present.

- PncA, Ureidoacrylate amidohydrolase (COG1335; EC 3.5.1.110): bsdtb5_RS10685 (WP_271716004.1, 170 aa), bsdtb5_RS10900 (WP_271712012.1, 160 aa), bsdtb5_RS13965 (WP_271712592.1, 168 aa), bsdtb5_RS14880 (WP_271712766.1, 186 aa), bsdtb5_RS16350 (WP_271713043.1, 180 aa)
  (1) (Z)-3-ureidoacrylate + H2O + H(+) = (Z)-3-aminoacrylate + NH4(+) + CO2. (2) (Z)-2-methylureidoacrylate + H2O + H(+) = (Z)-2-methylaminoacrylate + NH4(+) + CO2
- RidA, Enamine deaminase RidA (COG0251; EC 3.5.99.10): bsdtb5_RS00435 (WP_271714090.1, 123 aa)
  (1) 2-iminobutanoate + H2O = 2-oxobutanoate + NH4(+). (2) 2-iminopropanoate + H2O = pyruvate + NH4(+)
- NfnB, Malonic semialdehyde reductase (COG0778; EC 1.1.1.298): bsdtb5_RS01055 (WP_271714205.1, 176 aa), bsdtb5_RS01305 (WP_271714254.1, 246 aa), bsdtb5_RS06870 (WP_271715293.1, 177 aa), bsdtb5_RS07995 (WP_271716067.1, 92 aa), bsdtb5_RS08000 (WP_271715505.1, 63 aa), bsdtb5_RS10965 (WP_271712024.1, 188 aa), bsdtb5_RS11290 (WP_271712086.1, 274 aa), bsdtb5_RS13455 (WP_271712497.1, 174 aa), bsdtb5_RS15445 (WP_271712868.1, 167 aa), bsdtb5_RS17485 (WP_271713254.1, 206 aa)
  3-hydroxypropanoate + NADP(+) = 3-oxopropanoate + NADPH + H(+)
- RutF, NADH-flavin reductase (COG1853; EC 1.5.1.42): bsdtb5_RS00300 (WP_271714064.1, 248 aa), bsdtb5_RS02735 (WP_271714521.1, 181 aa), bsdtb5_RS05430 (WP_271715019.1, 239 aa), bsdtb5_RS10330 (WP_271715935.1, 190 aa), bsdtb5_RS10335 (WP_271715936.1, 190 aa), bsdtb5_RS18935 (WP_271713525.1, 168 aa)
  FMNH2 + NAD(+) = FMN + NADH + 2 H(+)
- UraA, Xanthine/uracil permease (COG2233): bsdtb5_RS14545 (WP_271712701.1, 425 aa)
Not found in this genome: SsuD (COG2141), YdfG (COG4221)

Pathway or system: Pyrimidine degradation.
